Organism: Marilutibacter spongiae. Proteins placed by automatic annotation (unreviewed entries).

Member: phosphogluconate dehydratase (EC 4.2.1.12). Genes: edd (H4F98_15690, A0A7W3TPK2)
  6-phospho-D-gluconate = 2-dehydro-3-deoxy-6-phospho-D-gluconate + H2O [RHEA:17277]

Pathway: Entner-Doudoroff pathway (carbohydrate metabolism) in Marilutibacter spongiae.
